Organism: Carica papaya
Source: MapMan bin assignment (PLAZA 5.0)

Genes assigned to this bin (1):
- Cpa.g.sc33.85

MapMan bin: Cytoskeleton organisation > microfilament network > actin polymerisation > Arp2/3 actin polymerization initiation complex > component Arp3
Identifier: 20.2.2.1.2
Parent bin: Cytoskeleton organisation > microfilament network > actin polymerisation > Arp2/3 actin polymerization initiation complex
